MapMan bin: RNA processing > RNA surveillance > exosome complex > EXO9 core complex > component MTR3/RRP41L
Species: Micromonas commoda
Database: MapMan bin assignment (PLAZA 5.0)
Identifier: 16.4.1.1.9
Parent bin: RNA processing > RNA surveillance > exosome complex > EXO9 core complex

Genes assigned to this bin (1):
- MCO07G684
